A KEGG organism pathway
Organism: Hymenobacter volaticus (Prokaryotes > Bacteria > Bacteroidota > Hymenobacter)
The steps and any description are KEGG's general ones. This genome's genes are matched to them by orthology.

[Genes]
- MUN86_04100: Fe-S cluster assembly protein HesB [K10773; EC 3.2.2.-, 4.2.99.18]
- MUN86_18095: endonuclease III [K10773; EC 3.2.2.-, 4.2.99.18]
- MUN86_16755: uracil-DNA glycosylase [K03648; EC 3.2.2.27]
- MUN86_19550: DNA-3-methyladenine glycosylase [K03652; EC 3.2.2.21]
- mutM (MUN86_13575): DNA-formamidopyrimidine glycosylase [K10563; EC 3.2.2.23, 4.2.99.18]
- MUN86_15480: DNA-3-methyladenine glycosylase 2 family protein [K01247; EC 3.2.2.21]
- MUN86_06915: DNA-3-methyladenine glycosylase I [K01246; EC 3.2.2.20]
- MUN86_22405: exodeoxyribonuclease III [K01142; EC 3.1.11.2]
- recJ (MUN86_23035): single-stranded-DNA-specific exonuclease RecJ [K07462; EC 3.1.-.-]

Name of this pathway: Base excision repair - Hymenobacter volaticus
KEGG pathway hvl03410
Class: Genetic Information Processing > Replication and repair
